A KEGG organism pathway
Organism: Paracoccus sediminicola (Prokaryotes > Bacteria > Alphaproteobacteria > Paracoccus)
Projected from a reference pathway through KEGG orthologs, so not all of it need apply to this organism.
Only part of this genome's gene assignments is listed here.

## Reactions
Homogentisate => 4-Maleylacetoacetate. Homogentisate + Oxygen <=> 4-Maleylacetoacetate (R02519, EC 1.13.11.5). Catalysed by homogentisate 1,2-dioxygenase: hmgA (PAF18_02910).
4-Maleylacetoacetate <=> 4-Fumarylacetoacetate (R03181, EC 5.2.1.2). Catalysed by maleylacetoacetate isomerase: maiA (PAF18_14470).
4-Fumarylacetoacetate => Fumarate + Acetoacetate. Acetoacetate + Fumarate <=> 4-Fumarylacetoacetate + H2O (R01364, EC 3.7.1.2). Catalysed by fumarylacetoacetase: fahA (PAF18_13090).

Name of this pathway: Styrene degradation - Paracoccus sediminicola
KEGG pathway pdim00643
Class: Metabolism > Xenobiotics biodegradation and metabolism
